One subsystem of AGORA2 Helicobacter bilis WiWa, a genome-scale metabolic model of Helicobacter bilis WiWa, version 2.01: 12 reactions and 19 genes.
Reactions are grouped by the subsystem they have in other AGORA2 strains.

reaction | equation | compartment | EC | gene rule | PMID
ADP:alpha-D-aldose-1-phosphate adenylyltransferase | ADP + beta-L-Aldose 1-phosphate <-> ADP-aldose + phosphate | cytoplasm | - | C826_RS08015 | -
Amide hydrolase | Amide + H2O <-> R total + Ammonium | cytoplasm | - | WP_004087072.1 or C826_RS06885 | -
cyclic 2,3-diphosphoglycerate synthase | 2,3-bisphosphonato-D-glycerate(5-) + ATP + H+ <-> ADP + Cyclic 2,3-bisphospho-D-glycerate + phosphate | cytoplasm | - | C826_RS08025 or ispF [WP_004087562.1] | -
D-Glyceraldehyde 3-phosphate phosphatase | L-arginine + Glyceraldehyde 3-phosphate <-> H+ + L-N2-(2-Carboxyethyl)arginine + phosphate | cytoplasm | - | murA [WP_004084919.1] or C826_RS02755 | -
Carboxylic Acid Dissociation | CO2 + H2O <-> H+ + Bicarbonate | cytoplasm | 4.2.1.1 | C826_RS05860 or C826_RS10590 or C826_RS00865 | -
Histone Acetyltransferase | Histone-N6-Acetyl-L-Lysine + CoA <-> Histone-L-Lysine + Acetyl-CoA | cytoplasm | 2.3.1.48 | M1L96_RS08815 [WP_004088566.1] or M1L96_RS10685 [WP_004086300.1] | -
S-Adenosyl-L-Methionine:tRNA Guanine N7-Methyltransferase; | tRNA-Containing-N7-Methylguanine + S-Adenosyl-L-homocysteine + H+ <-> tRNA-Guanine + S-Adenosyl-L-methionine | cytoplasm | 2.1.1.33 | M1L96_RS10220 [WP_004086137.1] | -
alcohol:NAD+ oxidoreductase | 2-Hydroxymethylnaphthalene + NAD+ <-> 2-Naphthaldehyde + H+ + NADH | cytoplasm | - | C826_RS07025 or C826_RS12325 or WP_034567279.1 | -
alcohol:NAD+ oxidoreductase | 1-Hydroxymethylnaphthalene + NAD+ <-> 1-Naphthaldehyde + H+ + NADH | cytoplasm | - | C826_RS07025 or WP_034567279.1 or C826_RS12325 | -
primary_alcohol:NAD+ oxidoreductase | Primary alcohol + NAD+ <-> Aldehyde + H+ + NADH | cytoplasm | - | WP_034567279.1 or C826_RS12325 or C826_RS07025 | -
Peroxidase (Multiple Substrates) | Hydrogen peroxide + methanol -> formaldehyde + 2 H2O | cytoplasm | 1.11.1.21, 1.11.1.6, 1.11.1.7 | C826_RS10030 or M1L96_RS11700 [WP_004088435.1] or C826_RS09600 | -
Secondary_alcohol:NAD+ oxidoreductase | Secondary alcohol + NAD+ <-> H+ + Ketone + NADH | cytoplasm | - | C826_RS07025 or WP_034567279.1 or C826_RS12325 | -

Genes: C826_RS08015, WP_004087072.1, C826_RS06885, C826_RS08025, ispF, murA, C826_RS02755, C826_RS05860, C826_RS10590, C826_RS00865, M1L96_RS08815, M1L96_RS10685, M1L96_RS10220, C826_RS07025, C826_RS12325, WP_034567279.1, C826_RS10030, M1L96_RS11700, C826_RS09600

Subsystem: Miscellaneous